Pathway: Glycine, serine and threonine metabolism - Burkholderia cepacia DDS 7H-2
KEGG pathway bced00260
Organism: Burkholderia cepacia DDS 7H-2 (Prokaryotes > Bacteria > Betaproteobacteria > Burkholderia)
Derived from the reference map by orthology, which does not show that the pathway is active here.
Class: Metabolism > Amino acid metabolism

Betaine degradation, bacteria, betaine => pyruvate (module M00975, complete in this genome):
Step 1: Betaine => N,N-Dimethylglycine. Betaine + NADH + H+ + Oxygen <=> N,N-Dimethylglycine + NAD+ + Formaldehyde + H2O (R13016, EC 1.14.13.251). Catalysed by glycine betaine monooxygenase A: DM42_5671; glycine betaine monooxygenase B: DM42_5672.
Step 2: N,N-Dimethylglycine => Sarcosine. N,N-Dimethylglycine + 2 Oxidized ferredoxin + H2O <=> Sarcosine + Formaldehyde + 2 Reduced ferredoxin + 2 H+ (R13028, EC 1.5.7.3). Catalysed by N,N-dimethylglycine/sarcosine dehydrogenase: DM42_5667; N,N-dimethylglycine/sarcosine dehydrogenase ferredoxin subunit: DM42_5668; N,N-dimethylglycine/sarcosine catabolism electron transfer flavoprotein subunit alpha: DM42_5669; N,N-dimethylglycine/sarcosine catabolism electron transfer flavoprotein subunit beta: DM42_5670.
Step 3: Sarcosine => Glycine. Sarcosine + H2O + Oxygen <=> Glycine + Formaldehyde + Hydrogen peroxide (R00610, EC 1.5.3.1). Catalysed by sarcosine oxidase, subunit alpha: DM42_5599; sarcosine oxidase, subunit beta: DM42_5597; sarcosine oxidase, subunit delta: soxD (DM42_5598); sarcosine oxidase, subunit gamma: DM42_5600. Alternatively: Sarcosine + Tetrahydrofolate + Oxygen <=> Glycine + 5,10-Methylenetetrahydrofolate + Hydrogen peroxide (R12967, EC 1.5.3.24). Catalysed by sarcosine oxidase, subunit alpha: DM42_5599; sarcosine oxidase, subunit beta: DM42_5597; sarcosine oxidase, subunit delta: soxD; sarcosine oxidase, subunit gamma: DM42_5600. Alternatively: Sarcosine + 2 Oxidized ferredoxin + H2O <=> Glycine + Formaldehyde + 2 Reduced ferredoxin + 2 H+ (R13029, EC 1.5.7.3). Catalysed by N,N-dimethylglycine/sarcosine dehydrogenase: DM42_5667; N,N-dimethylglycine/sarcosine dehydrogenase ferredoxin subunit: DM42_5668; N,N-dimethylglycine/sarcosine catabolism electron transfer flavoprotein subunit alpha: DM42_5669; N,N-dimethylglycine/sarcosine catabolism electron transfer flavoprotein subunit beta: DM42_5670.
Step 4: Glycine <=> L-Serine. 5,10-Methylenetetrahydrofolate + Glycine + H2O <=> Tetrahydrofolate + L-Serine (R00945, EC 2.1.2.1). Catalysed by glycine hydroxymethyltransferase: DM42_1023, glyA2 (DM42_5664).
Step 5: L-Serine => Pyruvate. L-Serine <=> Pyruvate + Ammonia (R00220, EC 4.3.1.17, 4.3.1.19). Catalysed by L-serine dehydratase: DM42_1636, DM42_5596; threonine dehydratase: ilvA (DM42_2336), psdht (DM42_3151), eutB (DM42_6396); L-serine/L-threonine ammonia-lyase: sds (DM42_463).

Threonine biosynthesis, aspartate => homoserine => threonine (module M00018, complete in this genome):
Step 1: L-Aspartate => 4-Phospho-L-aspartate. ATP + L-Aspartate <=> ADP + 4-Phospho-L-aspartate (R00480, EC 2.7.2.4). Catalysed by aspartate kinase: DM42_3013.
Step 2: 4-Phospho-L-aspartate => L-Aspartate 4-semialdehyde. L-Aspartate 4-semialdehyde + Orthophosphate + NADP+ <=> 4-Phospho-L-aspartate + NADPH + H+ (R02291, EC 1.2.1.11). Catalysed by aspartate-semialdehyde dehydrogenase: asd (DM42_4100).
Step 3: L-Aspartate 4-semialdehyde <=> L-Homoserine. L-Homoserine + NAD+ <=> L-Aspartate 4-semialdehyde + NADH + H+ (R01773, EC 1.1.1.3). Catalysed by homoserine dehydrogenase: DM42_3246, DM42_6459. Alternatively: L-Homoserine + NADP+ <=> L-Aspartate 4-semialdehyde + NADPH + H+ (R01775, EC 1.1.1.3). Catalysed by homoserine dehydrogenase: DM42_3246, DM42_6459.
Step 4: L-Homoserine => O-Phospho-L-homoserine. ATP + L-Homoserine <=> ADP + O-Phospho-L-homoserine (R01771, EC 2.7.1.39). Catalysed by homoserine kinase type II: thrB (DM42_4188).
Step 5: O-Phospho-L-homoserine => L-Threonine. O-Phospho-L-homoserine + H2O <=> L-Threonine + Orthophosphate (R01466, EC 4.2.3.1). Catalysed by threonine synthase: thrC (DM42_3247).

Ectoine degradation, ectoine => aspartate (module M00919, complete in this genome):
Step 1: Ectoine => N(alpha)-Acetyl-L-2,4-diaminobutyrate. Ectoine + H2O <=> N(alpha)-Acetyl-L-2,4-diaminobutyrate (R09800, EC 3.5.4.44). Catalysed by ectoine hydrolase: eutD (DM42_6398).
Step 2: N(alpha)-Acetyl-L-2,4-diaminobutyrate => L-2,4-Diaminobutanoate. N(alpha)-Acetyl-L-2,4-diaminobutyrate + H2O <=> L-2,4-Diaminobutanoate + Acetate (R09801, EC 3.5.1.125). Catalysed by N2-acetyl-L-2,4-diaminobutanoate deacetylase: eutE (DM42_6399).
Step 3: L-2,4-Diaminobutanoate => L-Aspartate 4-semialdehyde. L-Glutamate + L-Aspartate 4-semialdehyde <=> 2-Oxoglutarate + L-2,4-Diaminobutanoate (R06977, EC 2.6.1.76). Catalysed by L-2,4-diaminobutyrate transaminase: DM42_6402.
Step 4: L-Aspartate 4-semialdehyde => L-Aspartate. L-Aspartate 4-semialdehyde + NAD+ + H2O <=> L-Aspartate + NADH + H+ (R09805, EC 1.2.1.-). Catalysed by aspartate-semialdehyde dehydrogenase: DM42_6401.

Serine biosynthesis, glycerate-3P => serine (module M00020, complete in this genome):
Step 1: 3-Phospho-D-glycerate <=> 3-Phosphonooxypyruvate. 3-Phospho-D-glycerate + NAD+ <=> 3-Phosphonooxypyruvate + NADH + H+ (R01513, EC 1.1.1.95). Catalysed by D-3-phosphoglycerate dehydrogenase / 2-oxoglutarate reductase: DM42_1878, DM42_5385, DM42_6234.
Step 2: 3-Phosphonooxypyruvate <=> O-Phospho-L-serine. O-Phospho-L-serine + 2-Oxoglutarate <=> 3-Phosphonooxypyruvate + L-Glutamate (R04173, EC 2.6.1.52). Catalysed by phosphoserine aminotransferase: serC (DM42_785).
Step 3: O-Phospho-L-serine => L-Serine. O-Phospho-L-serine + H2O <=> L-Serine + Orthophosphate (R00582, EC 3.1.3.3). Catalysed by phosphoserine phosphatase: serB (DM42_3409).

Betaine biosynthesis, choline => betaine (module M00555, complete in this genome):
Step 1: Choline => Betaine aldehyde. Choline + Acceptor <=> Betaine aldehyde + Reduced acceptor (R01025, EC 1.1.99.1). Catalysed by choline dehydrogenase: betA (DM42_5647).
Step 2: Betaine aldehyde => Betaine. Betaine aldehyde + NAD+ + H2O <=> Betaine + NADH + 2 H+ (R02565, EC 1.2.1.8). Catalysed by betaine-aldehyde dehydrogenase: DM42_4735, betB (DM42_5648). Alternatively: Betaine aldehyde + NADP+ + H2O <=> Betaine + NADPH + 2 H+ (R02566, EC 1.2.1.8). Catalysed by betaine-aldehyde dehydrogenase: DM42_4735, betB.

Glycine cleavage system (module M00621, complete in this genome):
Step 1: Glycine + Lipoylprotein <=> [Protein]-S8-aminomethyldihydrolipoyllysine + CO2 (R03425, EC 1.4.4.2). Catalysed by glycine cleavage system P protein (glycine dehydrogenase): gcvP (DM42_1634).
Step 2: [Protein]-S8-aminomethyldihydrolipoyllysine + Tetrahydrofolate <=> Dihydrolipoylprotein + 5,10-Methylenetetrahydrofolate + Ammonia (R04125, EC 2.1.2.10). Catalysed by glycine cleavage system T protein (aminomethyltransferase): gcvT (DM42_1632).
Step 3: Dihydrolipoylprotein => Lipoylprotein. Dihydrolipoylprotein + NAD+ <=> Lipoylprotein + NADH + H+ (R03815, EC 1.8.1.4). Catalysed by dihydrolipoyl dehydrogenase: lpdA (DM42_187), lpdA (DM42_2953), lpdA (DM42_476).
Step 4: From the substrate of step 2: Glycine + Tetrahydrofolate => Ammonia + 5,10-Methylenetetrahydrofolate. Glycine + Tetrahydrofolate + NAD+ <=> 5,10-Methylenetetrahydrofolate + Ammonia + CO2 + NADH + H+ (R01221, EC 1.4.1.27). Catalysed by glycine cleavage system P protein (glycine dehydrogenase): gcvP; dihydrolipoyl dehydrogenase: lpdA; glycine cleavage system T protein (aminomethyltransferase): gcvT; glycine cleavage system H protein: gcvH (DM42_1633).

Further reactions:
- 5-Hydroxyectoine <=> (2S,3S)-2-Acetamido-3-hydroxy-4-aminobutyrate. 5-Hydroxyectoine + H2O <=> (2S,3S)-2-Acetamido-3-hydroxy-4-aminobutyrate (R13638, EC 3.5.4.44). Catalysed by ectoine hydrolase: eutD.
- (2S,3S)-2-Acetamido-3-hydroxy-4-aminobutyrate => 4-Amino-L-allothreonine. (2S,3S)-2-Acetamido-3-hydroxy-4-aminobutyrate + H2O <=> 4-Amino-L-allothreonine + Acetate (R13639, EC 3.5.1.125). Catalysed by N2-acetyl-L-2,4-diaminobutanoate deacetylase: eutE.
- L-Threonine <=> Glycine. L-Threonine <=> Glycine + Acetaldehyde (R00751, EC 4.1.2.48). Catalysed by threonine aldolase: DM42_5306.
- Glycine <=> L-2-Amino-3-oxobutanoic acid. Acetyl-CoA + Glycine <=> CoA + L-2-Amino-3-oxobutanoic acid (R00371, EC 2.3.1.29). Catalysed by glycine C-acetyltransferase: kbl (DM42_5137).
- Glycine <=> L-Allothreonine. L-Allothreonine <=> Glycine + Acetaldehyde (R06171, EC 4.1.2.48). Catalysed by threonine aldolase: DM42_5306.
- L-Allothreonine => L-2-Amino-3-oxobutanoic acid. L-Allothreonine + NADP+ <=> L-2-Amino-3-oxobutanoic acid + NADPH + H+ (R10851, EC 1.1.1.381). Catalysed by 3-hydroxy acid dehydrogenase / malonic semialdehyde reductase: ydfG (DM42_1024).
- L-Threonine => 2-Oxobutanoate. L-Threonine <=> 2-Oxobutanoate + Ammonia (R00996, EC 4.3.1.19). Catalysed by threonine dehydratase: ilvA, psdht, eutB; L-serine/L-threonine ammonia-lyase: sds.
- L-Threonine => L-2-Amino-3-oxobutanoic acid. L-Threonine + NAD+ <=> L-2-Amino-3-oxobutanoic acid + NADH + H+ (R01465, EC 1.1.1.103). Catalysed by threonine 3-dehydrogenase: tdh (DM42_5136).
- L-Serine <=> D-Serine (R00589, EC 5.1.1.10). Catalysed by amino-acid racemase: DM42_2945.
- L-Serine => Phosphatidylserine. CDP-diacylglycerol + L-Serine <=> CMP + Phosphatidylserine (R01800, EC 2.7.8.8). Catalysed by CDP-diacylglycerol---serine O-phosphatidyltransferase: pssA (DM42_2801).
- L-Serine => L-Tryptophan. L-Serine + Indoleglycerol phosphate <=> L-Tryptophan + D-Glyceraldehyde 3-phosphate + H2O (R02722, EC 4.2.1.20). Catalysed by tryptophan synthase alpha chain: trpA (DM42_4093); tryptophan synthase beta chain: trpB (DM42_4095).
- D-Glycerate <=> Hydroxypyruvate. D-Glycerate + NAD+ <=> Hydroxypyruvate + NADH + H+ (R01388, EC 1.1.1.29, 1.1.1.81). Catalysed by glycerate dehydrogenase: DM42_1; glyoxylate/hydroxypyruvate/2-ketogluconate reductase: ghrB (DM42_3459), DM42_722; glyoxylate/hydroxypyruvate reductase: ghrA (DM42_2104), DM42_6879.
- D-Glycerate <=> Hydroxypyruvate. D-Glycerate + NADP+ <=> Hydroxypyruvate + NADPH + H+ (R01392, EC 1.1.1.79, 1.1.1.81). Catalysed by glyoxylate/hydroxypyruvate/2-ketogluconate reductase: ghrB, DM42_722; glyoxylate/hydroxypyruvate reductase: ghrA, DM42_6879.
- D-Glycerate => 2-Phospho-D-glycerate. D-Glycerate + ATP <=> 2-Phospho-D-glycerate + ADP (R08572, EC 2.7.1.165). Catalysed by glycerate 2-kinase: DM42_3173.
- 2-Phospho-D-glycerate <=> 3-Phospho-D-glycerate (R01518, EC 5.4.2.11). Catalysed by 2,3-bisphosphoglycerate-dependent phosphoglycerate mutase: gpmA (DM42_2212); 2,3-bisphosphoglycerate-dependent phosphoglycerate mutase: DM42_1157.

Modules complete in this genome:
- Serine biosynthesis, glycerate-3P => serine (M00020)
- Threonine biosynthesis, aspartate => homoserine => threonine (M00018)
- Betaine biosynthesis, choline => betaine (M00555)
- Glycine cleavage system (M00621)
- Betaine degradation, bacteria, betaine => pyruvate (M00975)
- Ectoine degradation, ectoine => aspartate (M00919)
